Phospholipid metabolism in Nocardioides jejuensis

Class: Lipid metabolism. Proteins placed by automatic annotation (unreviewed entries).

Other members. Genes: EPD65_11140 (A0A4R1BZ66), pgsA (EPD65_07445, A0A4R1CG10)
